MapMan bin: Chromatin organisation > organelle machinery
Species: Secale cereale
Database: MapMan bin assignment (PLAZA 5.0)
Identifier: 12.6
Parent bin: Chromatin organisation
Child terms with annotated genes: Chromatin organisation > organelle machinery > SWI-B chromatin-remodeling complexes (5); Chromatin organisation > organelle machinery > plastid nucleoid-associated activities (2)

Chromatin organisation > organelle machinery > SWI-B chromatin-remodeling complexes (5):
- GWHGASIY010068
- GWHGASIY025046
- GWHGASIY028308
- GWHGASIY030730
- GWHGASIY035950

Chromatin organisation > organelle machinery > plastid nucleoid-associated activities (2):
GWHGASIY025000, GWHGASIY028054
